GMP biosynthesis in Microlunatus elymi

Class: Purine metabolism. Proteins placed by automatic annotation (unreviewed entries).

Sub-pathway: GMP from XMP (L-Gln route)
Step 1 of 1: GMP synthase (glutamine-hydrolyzing) (EC 6.3.5.2). Genes: guaA (FOE78_06560, A0A516PXD0)
  XMP + L-glutamine + ATP + H2O = GMP + L-glutamate + AMP + diphosphate + 2 H(+) [RHEA:11680]
